# Carbon fixation in photosynthetic organisms - Pseudarthrobacter sp. NIBRBAC000502771
KEGG pathway psni00710
Organism: Pseudarthrobacter sp. NIBRBAC000502771 (Prokaryotes > Bacteria > Actinomycetota > Pseudarthrobacter)
Derived from the reference map by orthology, which does not show that the pathway is active here.
Class: Metabolism > Energy metabolism

Reductive pentose phosphate cycle (Calvin cycle) (module M00165, partly present)
(1) CO2 + D-Ribulose 1,5-bisphosphate => 3-Phospho-D-glycerate. Reaction R00024. No gene is listed for this step.
(2) 3-Phospho-D-glycerate => 3-Phospho-D-glyceroyl phosphate. ATP + 3-Phospho-D-glycerate <=> ADP + 3-Phospho-D-glyceroyl phosphate (R01512, EC 2.7.2.3). Catalysed by phosphoglycerate kinase: NIBR502771_15315.
(3) 3-Phospho-D-glyceroyl phosphate => D-Glyceraldehyde 3-phosphate. D-Glyceraldehyde 3-phosphate + Orthophosphate + NAD+ <=> 3-Phospho-D-glyceroyl phosphate + NADH + H+ (R01061, EC 1.2.1.12). Catalysed by glyceraldehyde 3-phosphate dehydrogenase (phosphorylating): NIBR502771_13455, gap (NIBR502771_15320).
(4) D-Glyceraldehyde 3-phosphate <=> Glycerone phosphate (R01015, EC 5.3.1.1). Catalysed by triosephosphate isomerase (TIM): NIBR502771_00620, NIBR502771_15310.
(5) D-Glyceraldehyde 3-phosphate + Glycerone phosphate => D-Fructose 1,6-bisphosphate. D-Fructose 1,6-bisphosphate <=> Glycerone phosphate + D-Glyceraldehyde 3-phosphate (R01068, EC 4.1.2.13). Catalysed by fructose-bisphosphate aldolase, class II: fbaA (NIBR502771_02400).
(6) D-Fructose 1,6-bisphosphate => D-Fructose 6-phosphate. D-Fructose 1,6-bisphosphate + H2O <=> D-Fructose 6-phosphate + Orthophosphate (R00762, EC 3.1.3.11). Catalysed by fructose-1,6-bisphosphatase II: glpX (NIBR502771_19555).
(7) D-Fructose 6-phosphate + D-Glyceraldehyde 3-phosphate <=> D-Erythrose 4-phosphate + D-Xylulose 5-phosphate (R01067, EC 2.2.1.1). Catalysed by transketolase: NIBR502771_03610, NIBR502771_03615, NIBR502771_15270.
(8) D-Erythrose 4-phosphate + Glycerone phosphate => Sedoheptulose 1,7-bisphosphate. Sedoheptulose 1,7-bisphosphate <=> Glycerone phosphate + D-Erythrose 4-phosphate (R01829, EC 4.1.2.13). Catalysed by fructose-bisphosphate aldolase, class II: fbaA.
(9) From the product of step 7: D-Erythrose 4-phosphate + D-Fructose 6-phosphate => Sedoheptulose 7-phosphate + D-Glyceraldehyde 3-phosphate. Sedoheptulose 7-phosphate + D-Glyceraldehyde 3-phosphate <=> D-Erythrose 4-phosphate + D-Fructose 6-phosphate (R08575, EC 2.2.1.2). Catalysed by transaldolase: tal (NIBR502771_15275).
(10) From the product of step 8: Sedoheptulose 1,7-bisphosphate => Sedoheptulose 7-phosphate. Reaction R01845. No gene is listed for this step.
(11) Sedoheptulose 7-phosphate + D-Glyceraldehyde 3-phosphate <=> D-Ribose 5-phosphate + D-Xylulose 5-phosphate (R01641, EC 2.2.1.1). Catalysed by transketolase: NIBR502771_03610, NIBR502771_03615, NIBR502771_15270.
(12) D-Ribose 5-phosphate <=> D-Ribulose 5-phosphate (R01056, EC 5.3.1.6). Catalysed by ribose 5-phosphate isomerase B: NIBR502771_00640, NIBR502771_03585, NIBR502771_13595.
(13) From the product of step 11: D-Xylulose 5-phosphate => D-Ribulose 5-phosphate. D-Ribulose 5-phosphate <=> D-Xylulose 5-phosphate (R01529, EC 5.1.3.1). Catalysed by ribulose-phosphate 3-epimerase: rpe (NIBR502771_17115).
(14) D-Ribulose 5-phosphate => D-Ribulose 1,5-bisphosphate. Reaction R01523. No gene is listed for this step.

Further reactions
* Phosphoenolpyruvate => Oxaloacetate. Orthophosphate + Oxaloacetate <=> H2O + Phosphoenolpyruvate + CO2 (R00345, EC 4.1.1.31). Catalysed by phosphoenolpyruvate carboxylase: NIBR502771_01685.
